# Folate biosynthesis - Xylanimonas cellulosilytica
KEGG pathway xce00790
Organism: Xylanimonas cellulosilytica (Prokaryotes > Bacteria > Actinomycetota > Xylanimonas)
Derived from the reference map by orthology, which does not show that the pathway is active here.
Class: Metabolism > Metabolism of cofactors and vitamins

[Tetrahydrofolate biosynthesis, GTP => THF (module M00126, partly present)]
1. GTP => Formamidopyrimidine nucleoside triphosphate. GTP + H2O <=> Formamidopyrimidine nucleoside triphosphate (R00428, EC 3.5.4.16). Catalysed by GTP cyclohydrolase IA: Xcel_2986.
2. Formamidopyrimidine nucleoside triphosphate => 2,5-Diaminopyrimidine nucleoside triphosphate. Formamidopyrimidine nucleoside triphosphate + H2O <=> 2,5-Diaminopyrimidine nucleoside triphosphate + Formate (R05046, EC 3.5.4.16). Catalysed by GTP cyclohydrolase IA: Xcel_2986.
3. 2,5-Diaminopyrimidine nucleoside triphosphate <=> 2,5-Diamino-6-(5'-triphosphoryl-3',4'-trihydroxy-2'-oxopentyl)-amino-4-oxopyrimidine (R05048, EC 3.5.4.16). Catalysed by GTP cyclohydrolase IA: Xcel_2986.
4. 2,5-Diamino-6-(5'-triphosphoryl-3',4'-trihydroxy-2'-oxopentyl)-amino-4-oxopyrimidine => 7,8-Dihydroneopterin 3'-triphosphate. 7,8-Dihydroneopterin 3'-triphosphate + H2O <=> 2,5-Diamino-6-(5'-triphosphoryl-3',4'-trihydroxy-2'-oxopentyl)-amino-4-oxopyrimidine (R04639, EC 3.5.4.16). Catalysed by GTP cyclohydrolase IA: Xcel_2986.
5. 7,8-Dihydroneopterin 3'-triphosphate => Dihydroneopterin phosphate. Reaction R04638. No gene is listed for this step.
6. Dihydroneopterin phosphate => 7,8-Dihydroneopterin. Reaction R04621. No gene is listed for this step.
7. 7,8-Dihydroneopterin => 6-(Hydroxymethyl)-7,8-dihydropterin. 7,8-Dihydroneopterin <=> Glycolaldehyde + 6-(Hydroxymethyl)-7,8-dihydropterin (R03504, EC 4.1.2.25). Catalysed by dihydroneopterin aldolase / 2-amino-4-hydroxy-6-hydroxymethyldihydropteridine diphosphokinase: Xcel_2984.
8. 6-(Hydroxymethyl)-7,8-dihydropterin => 6-Hydroxymethyl-7,8-dihydropterin diphosphate. ATP + 6-(Hydroxymethyl)-7,8-dihydropterin <=> AMP + 6-Hydroxymethyl-7,8-dihydropterin diphosphate (R03503, EC 2.7.6.3). Catalysed by dihydroneopterin aldolase / 2-amino-4-hydroxy-6-hydroxymethyldihydropteridine diphosphokinase: Xcel_2984.
9. From the product of step 7: 6-(Hydroxymethyl)-7,8-dihydropterin => Dihydropteroate. 6-(Hydroxymethyl)-7,8-dihydropterin + 4-Aminobenzoate <=> Dihydropteroate + H2O (R03066, EC 2.5.1.15). Catalysed by dihydropteroate synthase: Xcel_2985.
10. From the product of step 8: 6-Hydroxymethyl-7,8-dihydropterin diphosphate => Dihydropteroate. 6-Hydroxymethyl-7,8-dihydropterin diphosphate + 4-Aminobenzoate <=> Diphosphate + Dihydropteroate (R03067, EC 2.5.1.15). Catalysed by dihydropteroate synthase: Xcel_2985.
11. Dihydropteroate => Dihydrofolate. ATP + Dihydropteroate + L-Glutamate <=> ADP + Orthophosphate + Dihydrofolate (R02237, EC 6.3.2.12, 6.3.2.17). Catalysed by dihydrofolate synthase / folylpolyglutamate synthase: Xcel_1149.
12. Dihydrofolate <=> Tetrahydrofolate. Tetrahydrofolate + NAD+ <=> Dihydrofolate + NADH + H+ (R00936, EC 1.5.1.3). Catalysed by dihydrofolate reductase: Xcel_2833. Alternatively: Tetrahydrofolate + NADP+ <=> Dihydrofolate + NADPH + H+ (R00939, EC 1.5.1.3). Catalysed by dihydrofolate reductase: Xcel_2833.

[Further reactions]
GTP => 2,5-Diamino-6-(5-phospho-D-ribosylamino)pyrimidin-4(3H)-one. GTP + 4 H2O <=> Formate + 2,5-Diamino-6-(5-phospho-D-ribosylamino)pyrimidin-4(3H)-one + 2 Orthophosphate (R00425, EC 3.5.4.25). Catalysed by 3,4-dihydroxy 2-butanone 4-phosphate synthase / GTP cyclohydrolase II: Xcel_1728.
GTP => (8S)-3',8-Cyclo-7,8-dihydroguanosine 5'-triphosphate. GTP + S-Adenosyl-L-methionine + Reduced acceptor <=> (8S)-3',8-Cyclo-7,8-dihydroguanosine 5'-triphosphate + 5'-Deoxyadenosine + L-Methionine + Acceptor (R09394, EC 4.1.99.22). Catalysed by GTP 3',8-cyclase: Xcel_1832.
(8S)-3',8-Cyclo-7,8-dihydroguanosine 5'-triphosphate => Precursor Z. (8S)-3',8-Cyclo-7,8-dihydroguanosine 5'-triphosphate + H2O <=> Precursor Z + Diphosphate (R11372, EC 4.6.1.17). Catalysed by cyclic pyranopterin monophosphate synthase: Xcel_1818.
Dihydrofolate <=> Folate. Dihydrofolate + NAD+ <=> Folate + NADH + H+ (R02235, EC 1.5.1.3). Catalysed by dihydrofolate reductase: Xcel_2833.
Folate => Tetrahydrofolate. Tetrahydrofolate + 2 NAD+ <=> Folate + 2 NADH + 2 H+ (R00937, EC 1.5.1.3). Catalysed by dihydrofolate reductase: Xcel_2833.
Tetrahydrofolate <=> THF-L-glutamate. ATP + Tetrahydrofolate + L-Glutamate <=> ADP + Orthophosphate + THF-L-glutamate (R00942, EC 6.3.2.17). Catalysed by dihydrofolate synthase / folylpolyglutamate synthase: Xcel_1149.
Folate => Tetrahydrofolate. Tetrahydrofolate + 2 NADP+ <=> Folate + 2 NADPH + 2 H+ (R00940, EC 1.5.1.3). Catalysed by dihydrofolate reductase: Xcel_2833.
Dihydrofolate <=> Folate. Dihydrofolate + NADP+ <=> Folate + NADPH + H+ (R02236, EC 1.5.1.3). Catalysed by dihydrofolate reductase: Xcel_2833.
4a-Hydroxytetrahydrobiopterin => Dihydrobiopterin. 4a-Hydroxytetrahydrobiopterin <=> Dihydrobiopterin + H2O (R04734, EC 4.2.1.96). Catalysed by 4a-hydroxytetrahydrobiopterin dehydratase: Xcel_1066, Xcel_2387.
7,8-Dihydrobiopterin => Tetrahydrobiopterin. Tetrahydrobiopterin + NADP+ <=> 7,8-Dihydrobiopterin + NADPH + H+ (R11765, EC 1.5.1.3). Catalysed by dihydrofolate reductase: Xcel_2833.
Chorismate => 4-Amino-4-deoxychorismate. Chorismate + L-Glutamine <=> 4-Amino-4-deoxychorismate + L-Glutamate (R01716, EC 2.6.1.85). Catalysed by para-aminobenzoate synthetase component II: Xcel_0017; para-aminobenzoate synthetase component I: Xcel_1877.
THF-polyglutamate <=> THF-polyglutamate. ATP + THF-polyglutamate(n) + L-Glutamate <=> ADP + Orthophosphate + THF-polyglutamate(n+1) (R04241, EC 6.3.2.17). Catalysed by dihydrofolate synthase / folylpolyglutamate synthase: Xcel_1149.
